L-arabinose degradation via L-ribulose in Mucilaginibacter rubeus

Class: Carbohydrate degradation. Proteins placed by automatic annotation (unreviewed entries).

Sub-pathway: D-xylulose 5-phosphate from L-arabinose (bacterial route)
Step 1 of 3: L-arabinose isomerase (EC 5.3.1.4). Genes: araA (DEO27_030490, A0A5C1I802)
  beta-L-arabinopyranose = L-ribulose [RHEA:14821]
Step 2 of 3: ribulokinase (EC 2.7.1.16). Genes: DEO27_030475 (A0A5C1I8H9)
  L-ribulose + ATP = L-ribulose 5-phosphate + ADP + H(+) [RHEA:22072]
